Organism: Tripterygium wilfordii
Source: MapMan bin assignment (PLAZA 5.0)

Genes assigned to this bin (7):
TWI38G0218, TWI79G1587, TWI53G2113, TWI75G0699, TWI63G1581, TWI77G0704, TWI38G1634

MapMan bin: Chromatin organisation > DNA methylation > ROS1-mediated DNA demethylation > methylcytosine-specific DNA glycosylase (ROS1)
Identifier: 12.5.3.1
Parent bin: Chromatin organisation > DNA methylation > ROS1-mediated DNA demethylation
